Pathway: O-Antigen nucleotide sugar biosynthesis - Mucilaginibacter sediminis
KEGG pathway msew00541
Organism: Mucilaginibacter sediminis (Prokaryotes > Bacteria > Bacteroidota > Mucilaginibacter)
Projected from a reference pathway through KEGG orthologs, so not all of it need apply to this organism.
Only part of this genome's gene assignments is listed here.
Class: Metabolism > Glycan biosynthesis and metabolism

Reactions
  GDP-mannose => GDP-4-dehydro-6-deoxy-D-mannose. GDP-mannose <=> GDP-4-dehydro-6-deoxy-D-mannose + H2O (R00888, EC 4.2.1.47). Catalysed by GDPmannose 4,6-dehydratase: gmd (ACFGVS_15760).
